UDP-alpha-D-glucuronate biosynthesis in Gulbenkiania mobilis

Class: Nucleotide-sugar biosynthesis. Proteins placed by automatic annotation (unreviewed entries).

Sub-pathway: UDP-alpha-D-glucuronate from UDP-alpha-D-glucose
Step 1 of 1: UDP-glucose 6-dehydrogenase (EC 1.1.1.22). Genes: Ga0061063_0253 (A0A0K6GSA5)
  UDP-alpha-D-glucose + 2 NAD(+) + H2O = UDP-alpha-D-glucuronate + 2 NADH + 3 H(+) [RHEA:23596]
